Pathway: Purine metabolism - Candidatus Electrothrix aestuarii
KEGG pathway eaj00230
Organism: Candidatus Electrothrix aestuarii (Prokaryotes > Bacteria > Thermodesulfobacteriota > Electrothrix)
Genes are placed on KEGG's reference pathway by orthology. The organism may not use every step.
Only part of this genome's gene assignments is listed here.
Class: Metabolism > Nucleotide metabolism

Guanine ribonucleotide biosynthesis, IMP => GDP,GTP (module M00050, partly present):
1. IMP => Xanthosine 5'-phosphate. IMP + NAD+ + H2O <=> Xanthosine 5'-phosphate + NADH + H+ (R01130, EC 1.1.1.205). Catalysed by IMP dehydrogenase: guaB (Q3M24_16900).
2. Xanthosine 5'-phosphate => GMP. ATP + Xanthosine 5'-phosphate + Ammonia <=> AMP + Diphosphate + GMP (R01230, EC 6.3.5.2). Catalysed by GMP synthase (glutamine-hydrolysing): guaA (Q3M24_16895). Alternatively: ATP + Xanthosine 5'-phosphate + L-Glutamine + H2O <=> AMP + Diphosphate + GMP + L-Glutamate (R01231, EC 6.3.5.2). Catalysed by GMP synthase (glutamine-hydrolysing): guaA.
3. GMP <=> GDP. ATP + GMP <=> ADP + GDP (R00332, EC 2.7.4.8). Catalysed by guanylate kinase: gmk (Q3M24_21085).
4. GDP <=> GTP. Reaction R00330.

Further reactions:
- 5-Phospho-alpha-D-ribose 1-diphosphate + L-Glutamine => 5-Phosphoribosylamine. 5-Phosphoribosylamine + Diphosphate + L-Glutamate <=> L-Glutamine + 5-Phospho-alpha-D-ribose 1-diphosphate + H2O (R01072, EC 2.4.2.14). Catalysed by amidophosphoribosyltransferase: purF (Q3M24_17515).
- 5-Phosphoribosylamine => 5'-Phosphoribosylglycinamide. ATP + 5-Phosphoribosylamine + Glycine <=> ADP + Orthophosphate + 5'-Phosphoribosylglycinamide (R04144, EC 6.3.4.13). Catalysed by phosphoribosylamine---glycine ligase: purD (Q3M24_12080).
- 5'-Phosphoribosyl-N-formylglycinamide => 2-(Formamido)-N1-(5'-phosphoribosyl)acetamidine. ATP + 5'-Phosphoribosyl-N-formylglycinamide + L-Glutamine + H2O <=> ADP + Orthophosphate + 2-(Formamido)-N1-(5'-phosphoribosyl)acetamidine + L-Glutamate (R04463, EC 6.3.5.3). Catalysed by phosphoribosylformylglycinamidine synthase: purL (Q3M24_10265).
- 2-(Formamido)-N1-(5'-phosphoribosyl)acetamidine => Aminoimidazole ribotide. ATP + 2-(Formamido)-N1-(5'-phosphoribosyl)acetamidine <=> ADP + Orthophosphate + Aminoimidazole ribotide (R04208, EC 6.3.3.1). Catalysed by phosphoribosylformylglycinamidine cyclo-ligase: purM (Q3M24_17050).
- 1-(5'-Phosphoribosyl)-5-amino-4-(N-succinocarboxamide)-imidazole <=> 1-(5'-Phosphoribosyl)-5-amino-4-imidazolecarboxamide. 1-(5'-Phosphoribosyl)-5-amino-4-(N-succinocarboxamide)-imidazole <=> Fumarate + 1-(5'-Phosphoribosyl)-5-amino-4-imidazolecarboxamide (R04559, EC 4.3.2.2). Catalysed by adenylosuccinate lyase: purB (Q3M24_20555).
- Adenosine => Inosine. Adenosine + H2O <=> Inosine + Ammonia (R01560, EC 3.5.4.4). Catalysed by purine-nucleoside/S-methyl-5'-thioadenosine phosphorylase / adenosine deaminase: pgeF (Q3M24_21240).
- Inosine <=> Hypoxanthine. Inosine + Orthophosphate <=> Hypoxanthine + alpha-D-Ribose 1-phosphate (R01863, EC 2.4.2.1). Catalysed by purine-nucleoside/S-methyl-5'-thioadenosine phosphorylase / adenosine deaminase: pgeF.
- N6-(1,2-Dicarboxyethyl)-AMP => AMP. N6-(1,2-Dicarboxyethyl)-AMP <=> Fumarate + AMP (R01083, EC 4.3.2.2). Catalysed by adenylosuccinate lyase: purB.
- Guanosine <=> Guanine. Guanosine + Orthophosphate <=> Guanine + alpha-D-Ribose 1-phosphate (R02147, EC 2.4.2.1). Catalysed by purine-nucleoside/S-methyl-5'-thioadenosine phosphorylase / adenosine deaminase: pgeF.
- Adenine => Hypoxanthine. Adenine + H2O <=> Hypoxanthine + Ammonia (R01244, EC 3.5.4.2). Catalysed by adenine deaminase: ade (Q3M24_11045).
- Hypoxanthine => IMP. IMP + Diphosphate <=> Hypoxanthine + 5-Phospho-alpha-D-ribose 1-diphosphate (R01132, EC 2.4.2.8). Catalysed by hypoxanthine phosphoribosyltransferase: hpt (Q3M24_22520).
- Adenosine <=> Adenine. Adenosine + Orthophosphate <=> Adenine + alpha-D-Ribose 1-phosphate (R01561, EC 2.4.2.1). Catalysed by purine-nucleoside/S-methyl-5'-thioadenosine phosphorylase / adenosine deaminase: pgeF.
- Xanthine => Xanthosine 5'-phosphate. Xanthosine 5'-phosphate + Diphosphate <=> Xanthine + 5-Phospho-alpha-D-ribose 1-diphosphate (R02142, EC 2.4.2.8). Catalysed by hypoxanthine phosphoribosyltransferase: hpt.
- Guanine => GMP. GMP + Diphosphate <=> Guanine + 5-Phospho-alpha-D-ribose 1-diphosphate (R01229, EC 2.4.2.8). Catalysed by hypoxanthine phosphoribosyltransferase: hpt.
- dGMP <=> dGDP. ATP + dGMP <=> ADP + dGDP (R02090, EC 2.7.4.8). Catalysed by guanylate kinase: gmk.
- N6-Succino-2-amino-2'-deoxyadenylate => dZMP. N6-Succino-2-amino-2'-deoxyadenylate <=> dZMP + Fumarate (R12851, EC 4.3.2.2). Catalysed by adenylosuccinate lyase: purB.
- dZMP => dZDP. dZMP + ATP <=> dZDP + ADP (R12852, EC 2.7.4.8). Catalysed by guanylate kinase: gmk.
- GTP => Guanosine 3'-diphosphate 5'-triphosphate. ATP + GTP <=> AMP + Guanosine 3'-diphosphate 5'-triphosphate (R00429, EC 2.7.6.5). Catalysed by GTP diphosphokinase / guanosine-3',5'-bis(diphosphate) 3'-diphosphatase: Q3M24_12825.
- Guanosine 3'-diphosphate 5'-triphosphate <=> Guanosine 3',5'-bis(diphosphate). Guanosine 3'-diphosphate 5'-triphosphate + H2O <=> Guanosine 3',5'-bis(diphosphate) + Orthophosphate (R03409, EC 3.6.1.11, 3.6.1.40). Catalysed by exopolyphosphatase / guanosine-5'-triphosphate,3'-diphosphate pyrophosphatase: ppx (Q3M24_03725).
- Guanosine 3',5'-bis(diphosphate) <=> GDP. Guanosine 3',5'-bis(diphosphate) + H2O <=> GDP + Diphosphate (R00336, EC 3.1.7.2). Catalysed by GTP diphosphokinase / guanosine-3',5'-bis(diphosphate) 3'-diphosphatase: Q3M24_12825.
- alpha-D-Ribose 1-phosphate <=> D-Ribose 5-phosphate (R01057, EC 5.4.2.2). Catalysed by phosphoglucomutase: pgm (Q3M24_04750).
